Organism: Mesorhizobium temperatum. Proteins placed by automatic annotation (unreviewed entries).

Sub-pathway: CoA from (R)-pantothenate
Step 1 of 5: pantothenate kinase (EC 2.7.1.33). Genes: coaA (CIT26_19040, A0A271LL25)
  (R)-pantothenate + ATP = (R)-4'-phosphopantothenate + ADP + H(+) [RHEA:16373]
Step 3 of 5: phosphopantothenoylcysteine decarboxylase (EC 4.1.1.36); phosphopantothenate--cysteine ligase (CTP) (EC 6.3.2.5). Genes: coaBC (CIT26_08280, A0A271LQS2)
  N-[(R)-4-phosphopantothenoyl]-L-cysteine + H(+) = (R)-4'-phosphopantetheine + CO2 [RHEA:16793]
  (R)-4'-phosphopantothenate + L-cysteine + CTP = N-[(R)-4-phosphopantothenoyl]-L-cysteine + CMP + diphosphate + H(+) [RHEA:19397]
Step 4 of 5: pantetheine-phosphate adenylyltransferase (EC 2.7.7.3). Genes: coaD (CIT26_12195, A0A271LMH7)
  (R)-4'-phosphopantetheine + ATP + H(+) = 3'-dephospho-CoA + diphosphate [RHEA:19801]
Step 5 of 5: dephospho-CoA kinase (EC 2.7.1.24). Genes: coaE (CIT26_28905, A0A271LGC7)
  3'-dephospho-CoA + ATP = ADP + CoA + H(+) [RHEA:18245]

Pathway: coenzyme A biosynthesis (cofactor biosynthesis) in Mesorhizobium temperatum.
